# Atrazine degradation - Comamonas testosteroni TK102
KEGG pathway ctes00791
Organism: Comamonas testosteroni TK102 (Prokaryotes > Bacteria > Betaproteobacteria > Comamonas)
Derived from the reference map by orthology, which does not show that the pathway is active here.
Only part of this genome's gene assignments is listed here.
Class: Metabolism > Xenobiotics biodegradation and metabolism

Reactions
  Urea => CO2. Urea + H2O <=> CO2 + 2 Ammonia (R00131, EC 3.5.1.5). Catalysed by urease subunit alpha: ureC (O987_26850); urease subunit beta: ureB (O987_26840); urease subunit gamma: ureA (O987_26830).
  Urea-1-carboxylate => CO2. Urea-1-carboxylate + H2O <=> 2 CO2 + 2 Ammonia (R00005, EC 3.5.1.54). Catalysed by allophanate hydrolase: O987_22570.
  Urea => HCO3-. Urea + 2 H2O <=> HCO3- + 2 Ammonia (R13420, EC 3.5.1.5). Catalysed by urease subunit alpha: ureC; urease subunit beta: ureB; urease subunit gamma: ureA.
